Organism: Chromohalobacter marismortui. Proteins placed by automatic annotation (unreviewed entries).

Sub-pathway: phenylpyruvate from prephenate
Step 1 of 1: prephenate dehydratase (EC 4.2.1.51); chorismate mutase (EC 5.4.99.5). Genes: C8E00_103351 (A0A4R7NQU6)
  prephenate + H(+) = 3-phenylpyruvate + CO2 + H2O [RHEA:21648]
  chorismate = prephenate [RHEA:13897]

Pathway: L-phenylalanine biosynthesis (amino-acid biosynthesis) in Chromohalobacter marismortui.
